Pathway: Mycolic acid biosynthesis - Mycolicibacterium litorale
KEGG pathway mll00074
Organism: Mycolicibacterium litorale (Prokaryotes > Bacteria > Actinomycetota > Mycolicibacterium)
Derived from the reference map by orthology, which does not show that the pathway is active here.
Only part of this genome's gene assignments is listed here.
Class: Metabolism > Lipid metabolism

[Mycolic acid biosynthesis, meromycolic acid + alpha-carboxyacyl-CoA + trehalose => TMM => TDM/mAGP/GMM (module M00887, complete in this genome)]
(1) Very-long-chain acyl-CoA => Very-long-chain alpha-carboxyacyl-CoA. ATP + Very-long-chain acyl-CoA + HCO3- <=> ADP + Orthophosphate + Very-long-chain alpha-carboxyacyl-CoA (R13256, EC 6.4.1.-). Catalysed by acetyl-CoA/propionyl-CoA/long-chain acyl-CoA carboxylase, biotin carboxylase, biotin carboxyl carrier protein: B1R94_21415; propionyl-CoA/long-chain acyl-CoA carboxylase carboxyl transferase subunit: B1R94_21390; acyl-CoA carboxylase epsilon subunit: B1R94_21395.
(2) New starting compound: Meromycolic acid => Meromycoloyl-[acp Pks13]. Reaction R13274.
(3) Meromycoloyl-[acp Pks13] + Very-long-chain alpha-carboxyacyl-CoA + alpha,alpha-Trehalose => Trehalose mycolic-beta-ketoester. Reaction R13275.
(4) Trehalose mycolic-beta-ketoester => Trehalose monomycolate. Reaction R13276.
(5) Trehalose monomycolate => Trehalose dimycolate. 2 Trehalose monomycolate <=> alpha,alpha-Trehalose + Trehalose dimycolate (R13277, EC 2.3.1.122). Catalysed by diacylglycerol O-acyltransferase / trehalose O-mycolyltransferase / mycolyltransferase Ag85: B1R94_20470, B1R94_27295.
(6) From the product of step 4: Trehalose monomycolate => mAGP. Trehalose monomycolate + AGP <=> alpha,alpha-Trehalose + mAGP (R13278, EC 2.3.1.-). Catalysed by diacylglycerol O-acyltransferase / trehalose O-mycolyltransferase / mycolyltransferase Ag85: B1R94_20470, B1R94_27295.
(7) From the product of step 4: Trehalose monomycolate + D-Glucose => Glucose monomycolate. Trehalose monomycolate + D-Glucose <=> alpha,alpha-Trehalose + Glucose monomycolate (R13280, EC 2.3.1.-). Catalysed by diacylglycerol O-acyltransferase / trehalose O-mycolyltransferase / mycolyltransferase Ag85: B1R94_20470, B1R94_27295.

[Further reactions]
* Acetyl-CoA => Malonyl-CoA. ATP + Acetyl-CoA + HCO3- <=> ADP + Orthophosphate + Malonyl-CoA (R00742, EC 6.4.1.2). Catalysed by acetyl-CoA/propionyl-CoA/long-chain acyl-CoA carboxylase, biotin carboxylase, biotin carboxyl carrier protein: B1R94_21415; acetyl-CoA/propionyl-CoA carboxylase carboxyl transferase subunit: B1R94_10580.
* Malonyl-CoA + Acyl-carrier protein => Malonyl-[acyl-carrier protein]. Malonyl-CoA + Acyl-carrier protein <=> CoA + Malonyl-[acyl-carrier protein] (R01626, EC 2.3.1.39). Catalysed by [acyl-carrier-protein] S-malonyltransferase: B1R94_05035.
* Long-chain (3R)-3-hydroxyacyl-[acyl-carrier protein] => Long-chain trans-2-enoyl-[acyl-carrier protein]. Long-chain (3R)-3-hydroxyacyl-[acyl-carrier protein] <=> Long-chain trans-2-enoyl-[acyl-carrier protein] + H2O (R13260, EC 4.2.1.-). Catalysed by meromycolic acid (3R)-3-hydroxyacyl-[acyl-carrier protein] dehydratase HadB: B1R94_04865.
* Very-long-chain (3R)-3-hydroxyacyl-[acyl-carrier protein] => Very-long-chain trans-2-enoyl-[acyl-carrier protein]. Very-long-chain (3R)-3-hydroxyacyl-[acyl-carrier protein] <=> Very-long-chain trans-2-enoyl-[acyl-carrier protein] + H2O (R13264, EC 4.2.1.-). Catalysed by meromycolic acid (3R)-3-hydroxyacyl-[acyl-carrier protein] dehydratase HadB: B1R94_04865.
* Ultra-long-chain mono-unsaturated (3R)-3-hydroxyacyl-[acyl-carrier protein] => Ultra-long-chain mono-unsaturated trans-2-enoyl-[acyl-carrier protein]. Ultra-long-chain mono-unsaturated (3R)-3-hydroxyacyl-[acyl-carrier protein] <=> Ultra-long-chain mono-unsaturated trans-2-enoyl-[acyl-carrier protein] + H2O (R13268, EC 4.2.1.-). Catalysed by meromycolic acid (3R)-3-hydroxyacyl-[acyl-carrier protein] dehydratase HadB: B1R94_04865.
* Ultra-long-chain di-unsaturated (3R)-3-hydroxyacyl-[acyl-carrier protein] => Ultra-long-chain di-unsaturated trans-2-enoyl-[acyl-carrier protein]. Ultra-long-chain di-unsaturated (3R)-3-hydroxyacyl-[acyl-carrier protein] <=> Ultra-long-chain di-unsaturated trans-2-enoyl-[acyl-carrier protein] + H2O (R13272, EC 4.2.1.-). Catalysed by meromycolic acid (3R)-3-hydroxyacyl-[acyl-carrier protein] dehydratase HadB: B1R94_04865.
* Trehalose dimycolate => Mycolic acid. Trehalose dimycolate + H2O <=> Mycolic acid + Trehalose monomycolate (R13279). Catalysed by trehalose dimycolate hydrolase: B1R94_20335.
* Apo-[acyl-carrier protein] => Acyl-carrier protein. CoA + Apo-[acyl-carrier protein] <=> Adenosine 3',5'-bisphosphate + Acyl-carrier protein (R01625, EC 2.7.8.7). Catalysed by enterobactin synthetase component D / holo-[acyl-carrier protein] synthase: B1R94_17785.

[Other genes on the map]
* B1R94_24255: acyl-ACP desaturase [K03921; EC 1.14.19.2, 1.14.19.11, 1.14.19.26]
* B1R94_06320: acyl-ACP desaturase [K03922; EC 1.14.19.2, 1.14.19.-]

[Modules complete in this genome]
* Mycolic acid biosynthesis, meromycolic acid + alpha-carboxyacyl-CoA + trehalose => TMM => TDM/mAGP/GMM (M00887)
